One subsystem of 2126346.6 (emmamglass/ProbioticsAndWomensHealth), a genome-scale metabolic model of Peterkaempfera bronchialis: 6 reactions and 11 genes.
The model file names no subsystems; reactions are grouped by the subsystem or pathway that their identifiers have in BiGG, VMH, KEGG or MetaCyc, so a group may be only a fragment of its pathway.
The model names genes by KEGG entries, such as bsol:FSW04_21875. These are probably homologs, not this organism's own genes.

1. scyllo-inositol:NADP+ oxidoreductase, EC 1.1.1.-, 1.1.1.371
   scyllo-Inositol + NADP <-> 2-Inosose + NADPH + H+  (cytosol)
   Genes: bsol:FSW04_21875 or stri:C7M71_009975

2. Scyllo-Inositol:Nad+ Oxidoreductase, EC 1.1.1.-, 1.1.1.370
   scyllo-Inositol + NAD <-> NADH + H+ + 2-Inosose  (cytosol)
   Genes: mrb:Mrub_1694

3. D-Chiro-Inositol:Nad+ Oxidoreductase, EC 1.1.1.18, 1.1.1.369
   (+)-chiro-inositol + NAD <-> (2R,3R,4S,5S,6R)-2,3,4,5,6-pentahydroxycyclohexanone + NADH + H+  (cytosol)
   Genes: abac:LuPra_02141 or aro:B0909_16150 or asla:NCTC11923_01131

4. CDP-1L-myo-inositol:1L-myo-inositol 1-phosphate myo-inositolphosphotransferase, EC 2.7.8.34
   Inositol 3-phosphate + 5'-O-{[({[(1R,2S,3R,4R,5S,6S)-2,3,4,5,6-pentahydroxycyclohexyl]oxy}phosphinato)oxy]phosphinato}cytidine -> (1R,2S,3R,4R,5S,6S)-2,3,4,5,6-pentahydroxycyclohexyl (1S,2R,3S,4S,5R,6R)-2,3,4,6-tetrahydroxy-5-(phosphonatooxy)cyclohexyl phosphate + CMP + H+  (cytosol)
   Genes: tbh:Tbon_07195

5. 1D-myo-Inositol 1-phosphate phosphohydrolase, EC 3.1.3.25
   Inositol 1-phosphate + H2O -> Phosphate + L-Inositol  (cytosol)
   Genes: stri:C7M71_026795 or rle:RL2621 or ksk:KSE_24470 or stri:C7M71_022905

6. 1D-myo-Inositol 4-phosphate phosphohydrolase, EC 3.1.3.25
   Inositol 4-phosphate + H2O -> Phosphate + L-Inositol  (cytosol)
   Genes: stri:C7M71_026795 or rle:RL2621 or ksk:KSE_24470 or stri:C7M71_022905

Subsystem: Inositol phosphate metabolism